Pyrimidine metabolism - Staphylococcus massiliensis WGS1515
KEGG pathway smls00240
Organism: Staphylococcus massiliensis WGS1515
Projected from a reference pathway through KEGG orthologs, so not all of it need apply to this organism.
Only part of this genome's gene assignments is listed here.
Class: Metabolism > Nucleotide metabolism

## Reactions
Orotate + 5-Phospho-alpha-D-ribose 1-diphosphate <=> Orotidine 5'-phosphate. Orotidine 5'-phosphate + Diphosphate <=> Orotate + 5-Phospho-alpha-D-ribose 1-diphosphate (R01870, EC 2.4.2.10). Catalysed by orotate phosphoribosyltransferase: pyrE (ACF3N8_09765).
dTMP => dTDP. ATP + dTMP <=> ADP + dTDP (R02094, EC 2.7.4.9). Catalysed by dTMP kinase: tmk (ACF3N8_01550).
Uridine => UMP. ATP + Uridine <=> ADP + UMP (R00964, EC 2.7.1.48). Catalysed by uridine kinase: udk (ACF3N8_07485).
Uridine => UMP. UTP + Uridine <=> UDP + UMP (R00967). Catalysed by uridine kinase: udk.
Uridine => UMP. GTP + Uridine <=> GDP + UMP (R00968, EC 2.7.1.48). Catalysed by uridine kinase: udk.
Uridine => UMP. ITP + Uridine <=> IDP + UMP (R00970). Catalysed by uridine kinase: udk.
Uridine => UMP. dGTP + Uridine <=> dGDP + UMP (R01880). Catalysed by uridine kinase: udk.
Uridine => UMP. dTTP + Uridine <=> dTDP + UMP (R02097). Catalysed by uridine kinase: udk.
Uridine => UMP. dCTP + Uridine <=> dCDP + UMP (R02327). Catalysed by uridine kinase: udk.
Uridine => UMP. dUTP + Uridine <=> dUDP + UMP (R02332). Catalysed by uridine kinase: udk.
dUMP => dUDP. ATP + dUMP <=> ADP + dUDP (R02098, EC 2.7.4.9). Catalysed by dTMP kinase: tmk.
Cytidine => CMP. ATP + Cytidine <=> ADP + CMP (R00513, EC 2.7.1.48). Catalysed by uridine kinase: udk.
Cytidine => CMP. UTP + Cytidine <=> UDP + CMP (R00516). Catalysed by uridine kinase: udk.
Cytidine => CMP. GTP + Cytidine <=> GDP + CMP (R00517, EC 2.7.1.48). Catalysed by uridine kinase: udk.
Cytidine => CMP. dATP + Cytidine <=> dADP + CMP (R01548). Catalysed by uridine kinase: udk.
Cytidine => CMP. dGTP + Cytidine <=> dGDP + CMP (R02091). Catalysed by uridine kinase: udk.
Cytidine => CMP. dCTP + Cytidine <=> dCDP + CMP (R02371). Catalysed by uridine kinase: udk.
Cytidine => CMP. dUTP + Cytidine <=> dUDP + CMP (R02372). Catalysed by uridine kinase: udk.
